Pathway: Starch and sucrose metabolism - Pseudocitrobacter corydidari
KEGG pathway psgc00500
Organism: Pseudocitrobacter corydidari (Prokaryotes > Bacteria > Enterobacteria > Pseudocitrobacter)
Projected from a reference pathway through KEGG orthologs, so not all of it need apply to this organism.
Class: Metabolism > Carbohydrate metabolism

Glycogen biosynthesis, glucose-1P => glycogen/starch (module M00854, complete in this genome):
1. D-Glucose 1-phosphate => UDP-glucose. UTP + D-Glucose 1-phosphate <=> Diphosphate + UDP-glucose (R00289, EC 2.7.7.9). Catalysed by UTP--glucose-1-phosphate uridylyltransferase: galF (G163CM_05780), galU (G163CM_09430).
2. UDP-glucose => Amylose. Reaction R00292. No gene is listed for this step.
3. From the substrate of step 1: D-Glucose 1-phosphate => ADP-glucose. ATP + D-Glucose 1-phosphate <=> Diphosphate + ADP-glucose (R00948, EC 2.7.7.27). Catalysed by glucose-1-phosphate adenylyltransferase: glgC (G163CM_38920).
4. ADP-glucose => Amylose. ADP-glucose + Amylose <=> ADP + Amylose (R02421, EC 2.4.1.21). Catalysed by starch synthase: glgA (G163CM_38930).
5. Amylose <=> Starch (R02110, EC 2.4.1.18). Catalysed by 1,4-alpha-glucan branching enzyme: glgB (G163CM_38900).

Glycogen degradation, glycogen => glucose-6P (module M00855, complete in this genome):
1. Starch => D-Glucose 1-phosphate. Starch + Orthophosphate <=> Amylose + D-Glucose 1-phosphate (R02111, EC 2.4.1.1). Catalysed by glycogen phosphorylase: malP_3 (G163CM_38940), malP_4 (G163CM_39040); 4-alpha-glucanotransferase: malQ (G163CM_39050); glycogen debranching enzyme: glgX (G163CM_38910).
2. D-Glucose 1-phosphate <=> D-Glucose 6-phosphate (R08639, EC 5.4.2.2). Catalysed by phosphoglucomutase: pgm (G163CM_21540).

Further reactions:
* D-Glucose => D-Glucose 6-phosphate. ATP + D-Glucose <=> ADP + D-Glucose 6-phosphate (R00299, EC 2.7.1.2). Catalysed by glucokinase: glk (G163CM_02470).
* alpha,alpha-Trehalose => D-Glucose. alpha,alpha-Trehalose + H2O <=> 2 D-Glucose (R00010, EC 3.2.1.28). Catalysed by alpha,alpha-trehalase: treA (G163CM_08860), treF (G163CM_38250).
* D-Glucose 6-phosphate <=> D-Fructose 6-phosphate (R00771, EC 5.3.1.9). Catalysed by glucose-6-phosphate isomerase: pgi (G163CM_32820).
* UDP-glucose + D-Glucose 6-phosphate => alpha,alpha'-Trehalose 6-phosphate. UDP-glucose + alpha-D-Glucose 6-phosphate <=> UDP + alpha,alpha'-Trehalose 6-phosphate (R02737, EC 2.4.1.15). Catalysed by trehalose 6-phosphate synthase: otsA (G163CM_07620).
* alpha,alpha'-Trehalose 6-phosphate => D-Glucose + D-Glucose 6-phosphate. H2O + alpha,alpha'-Trehalose 6-phosphate <=> D-Glucose + D-Glucose 6-phosphate (R00837, EC 3.2.1.122, 3.2.1.93). Catalysed by trehalose-6-phosphate hydrolase: malL (G163CM_14030), treC (G163CM_30470); maltose-6'-phosphate glucosidase: aglB (G163CM_35320).
* alpha,alpha'-Trehalose 6-phosphate => alpha,alpha-Trehalose. alpha,alpha'-Trehalose 6-phosphate + H2O <=> alpha,alpha-Trehalose + Orthophosphate (R02778, EC 3.1.3.12). Catalysed by trehalose 6-phosphate phosphatase: otsB (G163CM_07610).
* alpha,alpha-Trehalose => alpha,alpha'-Trehalose 6-phosphate. alpha,alpha-Trehalose + Protein N(pi)-phospho-L-histidine <=> alpha,alpha'-Trehalose 6-phosphate + Protein histidine (R02780, EC 2.7.1.201). Catalysed by sugar PTS system EIIA component: crr (G163CM_02140); trehalose PTS system EIIBC or EIIBCA component: treB (G163CM_30460).
* Cellobiose => D-Glucose. Cellobiose + H2O <=> 2 D-Glucose (R00306, EC 3.2.1.21). Catalysed by beta-glucosidase: G163CM_04820, G163CM_16110.
* Cellobiose => 6-Phospho-beta-D-glucosyl-(1,4)-D-glucose. Protein N(pi)-phospho-L-histidine + Cellobiose <=> Protein histidine + 6-Phospho-beta-D-glucosyl-(1,4)-D-glucose (R11172, EC 2.7.1.205). Catalysed by cellobiose PTS system EIIA component: licA (G163CM_15020), chbA_1 (G163CM_15100), chbA_2 (G163CM_33370); cellobiose PTS system EIIB component: celA_1 (G163CM_05170), gmuB (G163CM_15030), chbB (G163CM_15120), celA_2 (G163CM_33360); cellobiose PTS system EIIC component: licC_1 (G163CM_01720), licC_2 (G163CM_02480), chbC_1 (G163CM_03210), licC_3 (G163CM_05160), licC_4 (G163CM_05180), licC_5 (G163CM_15040), chbC_2 (G163CM_15110), gmuC (G163CM_16100), licC_6 (G163CM_24340), licC_7 (G163CM_29560), licC_8 (G163CM_36400).
* 6-Phospho-beta-D-glucosyl-(1,4)-D-glucose => D-Glucose 6-phosphate + D-Glucose. 6-Phospho-beta-D-glucosyl-(1,4)-D-glucose + H2O <=> D-Glucose + D-Glucose 6-phosphate (R00839, EC 3.2.1.86). Catalysed by 6-phospho-beta-glucosidase: chbF (G163CM_15080), licH_1 (G163CM_24350), licH_2 (G163CM_36410); 6-phospho-beta-glucosidase: bglA_1 (G163CM_01650), bglC (G163CM_10810), bglA_2 (G163CM_20050), bglB (G163CM_20220), bglA_3 (G163CM_44310), bglH (G163CM_46310).
* Cellodextrin => Cellobiose + D-Glucose. Cellodextrin + (n-2) H2O <=> (n-2) D-Glucose + Cellobiose (R02887, EC 3.2.1.21). Catalysed by beta-glucosidase: G163CM_04820, G163CM_16110.
* Starch <=> Dextrin + Maltose (R02112, EC 3.2.1.1). Catalysed by alpha-amylase: amyA (G163CM_07250), malS (G163CM_37590).
* Maltose => D-Glucose. Maltose + H2O <=> 2 D-Glucose (R00028, EC 3.2.1.20). Catalysed by alpha-glucosidase: G163CM_19990, malZ (G163CM_24660).
* Maltose => Maltose 6'-phosphate. Protein N(pi)-phospho-L-histidine + Maltose <=> Protein histidine + Maltose 6'-phosphate (R04111, EC 2.7.1.208). Catalysed by alpha-glucoside PTS system EIICB component: malP_1 (G163CM_35330), malP_2 (G163CM_36630); sugar PTS system EIIA component: crr; maltose/glucose PTS system EIICB component: malX_1 (G163CM_02420), malX_2 (G163CM_10850).
* Maltose 6'-phosphate => D-Glucose + D-Glucose 6-phosphate. H2O + Maltose 6'-phosphate <=> D-Glucose + D-Glucose 6-phosphate (R00838, EC 3.2.1.122). Catalysed by maltose-6'-phosphate glucosidase: aglB.
* Maltose => D-Glucose + Amylose. Amylose + n D-Glucose <=> n Maltose (R05196, EC 2.4.1.25). Catalysed by 4-alpha-glucanotransferase: malQ.
* Maltodextrin => Maltose. Maltodextrin + H2O <=> Maltose (R11262, EC 3.2.1.1). Catalysed by alpha-amylase: amyA, malS.
* Sucrose => D-Glucose + D-Fructose. Sucrose + H2O <=> D-Fructose + D-Glucose (R00801, EC 3.2.1.20). Catalysed by alpha-glucosidase: G163CM_19990, malZ.
* D-Fructose => D-Fructose 6-phosphate. ATP + D-Fructose <=> ADP + D-Fructose 6-phosphate (R00760, EC 2.7.1.4). Catalysed by fructokinase: mak (G163CM_24730).
* UDP-glucose => Cellulose. UDP-glucose + Cellulose <=> UDP + Cellulose (R02889, EC 2.4.1.12). Catalysed by cellulose synthase (UDP-forming): bcsA (G163CM_38080).
* beta-D-Glucoside => D-Glucose. beta-D-Glucoside + H2O <=> D-Glucose + ROH (R03527, EC 3.2.1.21). Catalysed by beta-glucosidase: G163CM_04820, G163CM_16110.

Modules complete in this genome:
* Glycogen degradation, glycogen => glucose-6P (M00855)
* Glycogen biosynthesis, glucose-1P => glycogen/starch (M00854)
